Ubiquitin mediated proteolysis - Nicotiana tomentosiformis
KEGG pathway nto04120
Organism: Nicotiana tomentosiformis (Eukaryotes > Plants > Eudicots > Nightshade family)
Derived from the reference map by orthology, which does not show that the pathway is active here.
Class: Genetic Information Processing > Folding, sorting and degradation

Protein ubiquitination plays an important role in eukaryotic cellular processes. It mainly functions as a signal for 26S proteasome dependent protein degradation. The addition of ubiquitin to proteins being degraded is performed by a reaction cascade consisting of three enzymes, named E1 (ubiquitin activating enzyme), E2 (ubiquitin conjugating enzyme), and E3 (ubiquitin ligase). Each E3 has specificity to its substrate, or proteins to be targeted by ubiquitination. Many E3s are discovered in eukaryotes and they are classified into four types: HECT type, U-box type, single RING-finger type, and multi-subunit RING-finger type. Multi-subunit RING-finger E3s are exemplified by cullin-Rbx E3s and APC/C. They consist of a RING-finger-containing subunit (RBX1 or RBX2) that functions to bind E2s, a scaffold-like cullin molecule, adaptor proteins, and a target recognizing subunit that binds substrates.

Genes:
  104100185: polyubiquitin isoform X1 [K08770]
  104121348: polyubiquitin-like [K08770]
  104088355: polyubiquitin 4 isoform X1 [K08770]
  104092702: polyubiquitin-like [K08770]
  104105242: polyubiquitin [K08770]
  104090883: polyubiquitin [K08770]
  104105259: ubiquitin-60S ribosomal protein L40 [K02927]
  104096950: ubiquitin-like isoform X1 [K02927]
  104116429: ubiquitin-60S ribosomal protein L40 [K02927]
  104120941: ubiquitin-60S ribosomal protein L40 [K02927]
  104088636: ubiquitin-60S ribosomal protein L40 [K02927]
  104119457: ubiquitin-40S ribosomal protein S27a [K02977]
  104103062: ubiquitin-40S ribosomal protein S27a-like [K02977]
  104109860: ubiquitin-40S ribosomal protein S27a [K02977]
  104113235: ubiquitin-activating enzyme E1 1-like [K03178; EC 6.2.1.45]
  104087377: ubiquitin-activating enzyme E1 1-like isoform X1 [K03178; EC 6.2.1.45]
  104116247: SUMO-activating enzyme subunit 1B-1-like isoform X1 [K10684; EC 6.2.1.45]
  104091268: SUMO-activating enzyme subunit 1B-1-like [K10684; EC 6.2.1.45]
  104100107: SUMO-activating enzyme subunit 1B-1-like [K10684; EC 6.2.1.45]
  104101221: SUMO-activating enzyme subunit 2 [K10685; EC 6.2.1.45]
  104084891: NEDD8-activating enzyme E1 catalytic subunit [K10686; EC 6.2.1.64]
  104108101: ubiquitin-conjugating enzyme E2 2-like [K10573; EC 2.3.2.23]
  104087162: ubiquitin-conjugating enzyme E2 2-like [K10573; EC 2.3.2.23]
  104096512: ubiquitin-conjugating enzyme E2 2 [K10573; EC 2.3.2.23]
  104089906: ubiquitin-conjugating enzyme E2 2 [K10573; EC 2.3.2.23]
  104121614: ubiquitin-conjugating enzyme E2 2-like isoform X1 [K10573; EC 2.3.2.23]
  104105520: ubiquitin-conjugating enzyme E2 20-like [K06688; EC 2.3.2.23]
  104119342: ubiquitin-conjugating enzyme E2 10-like [K06689; EC 2.3.2.23]
  104112099: ubiquitin-conjugating enzyme E2 28 [K06689; EC 2.3.2.23]
  104095879: ubiquitin-conjugating enzyme E2 28-like [K06689; EC 2.3.2.23]
  104121391: ubiquitin-conjugating enzyme E2 28-like [K06689; EC 2.3.2.23]
  104086392: ubiquitin-conjugating enzyme E2 5B-like [K06689; EC 2.3.2.23]
  104089063: ubiquitin-conjugating enzyme E2-17 kDa-like [K06689; EC 2.3.2.23]
  104105870: ubiquitin-conjugating enzyme E2 10-like [K06689; EC 2.3.2.23]
  104099068: ubiquitin-conjugating enzyme E2 28-like [K06689; EC 2.3.2.23]
  104086505: ubiquitin-conjugating enzyme E2-17 kDa [K06689; EC 2.3.2.23]
  104099178: ubiquitin-conjugating enzyme E2-17 kDa-like [K06689; EC 2.3.2.23]
  104101349: ubiquitin-conjugating enzyme E2-17 kDa-like [K06689; EC 2.3.2.23]
  104091432: ubiquitin-conjugating enzyme E2 28 [K06689; EC 2.3.2.23]
  104121525: constitutive photomorphogenesis protein 10 [K20217; EC 2.3.2.23]
  104086709: ubiquitin-conjugating enzyme E2 7 isoform X1 [K10575; EC 2.3.2.23]
  104087630: ubiquitin-conjugating enzyme E2 7-like [K10575; EC 2.3.2.23]
  104085658: ubiquitin-conjugating enzyme E2 7-like [K10575; EC 2.3.2.23]
  104089475: ubiquitin-conjugating enzyme E2 4-like [K10576; EC 2.3.2.23]
  104118554: ubiquitin-conjugating enzyme E2-23 kDa isoform X1 [K10576; EC 2.3.2.23]
  104117493: ubiquitin-conjugating enzyme E2-23 kDa-like isoform X1 [K10576; EC 2.3.2.23]
  104089344: ubiquitin-conjugating enzyme E2-23 kDa-like [K10576; EC 2.3.2.23]
  104120356: SUMO-conjugating enzyme UBC9-like [K10577]
  104095494: SUMO-conjugating enzyme SCE1-like [K10577]
  104100932: SUMO-conjugating enzyme SCE1-like [K10577]
  104108144: SUMO-conjugating enzyme SCE1 [K10577]
  104112303: SUMO-conjugating enzyme SCE1-like [K10577]
  104114177: SUMO-conjugating enzyme SCE1-like isoform X2 [K10577]
  104112060: ubiquitin-conjugating enzyme E2 10 [K10577]
  104117967: ubiquitin-conjugating enzyme E2 32 [K10578; EC 2.3.2.23]
  104111733: ubiquitin-conjugating enzyme E2 34-like [K04554; EC 2.3.2.23]
  104100893: ubiquitin-conjugating enzyme E2 34-like [K04554; EC 2.3.2.23]
  104108269: ubiquitin-conjugating enzyme E2 27 [K04649; EC 2.3.2.23]
  104091331: ubiquitin-conjugating enzyme E2 27-like [K04649; EC 2.3.2.23]
  104121337: NEDD8-conjugating enzyme Ubc12-like [K10579; EC 2.3.2.34]
  104091066: NEDD8-conjugating enzyme Ubc12 [K10579; EC 2.3.2.34]
  104110928: probable NEDD8-conjugating enzyme Ubc12-like [K10579; EC 2.3.2.34]
  104094701: ubiquitin-conjugating enzyme E2 35 [K10580; EC 2.3.2.23]
  104099498: ubiquitin-conjugating enzyme E2 36 [K10580; EC 2.3.2.23]
  104099865: probable ubiquitin-conjugating enzyme E2 24 [K10581; EC 2.3.2.24]
  104117415: probable ubiquitin-conjugating enzyme E2 25 [K10581; EC 2.3.2.24]
  104118680: probable ubiquitin-conjugating enzyme E2 23 [K10581; EC 2.3.2.24]
  104087450: putative ubiquitin-conjugating enzyme E2 38 isoform X1 [K10581; EC 2.3.2.24]
  104097573: putative ubiquitin-conjugating enzyme E2 38 [K10581; EC 2.3.2.24]
  104116266: uncharacterized protein LOC104116266 isoform X1 [K10581; EC 2.3.2.24]
  104117060: ubiquitin-conjugating enzyme E2 22 [K10583; EC 2.3.2.23]
  104095521: probable ubiquitin-conjugating enzyme E2 18 [K10688; EC 2.3.2.23, 2.3.2.25]
  104099541: probable ubiquitin-conjugating enzyme E2 18 [K10688; EC 2.3.2.23, 2.3.2.25]
  104103454: probable ubiquitin-conjugating enzyme E2 18 [K10688; EC 2.3.2.23, 2.3.2.25]
  104114727: E3 ubiquitin-protein ligase UPL7 isoform X1 [K10588; EC 2.3.2.26]
  104110475: E3 ubiquitin-protein ligase UPL6 [K10589; EC 2.3.2.26]
  104114086: E3 ubiquitin-protein ligase UPL4 isoform X1 [K10590; EC 2.3.2.26]
  104114915: E3 ubiquitin-protein ligase UPL3-like [K10590; EC 2.3.2.26]
  104110364: E3 ubiquitin-protein ligase UPL3 [K10590; EC 2.3.2.26]
  104101666: E3 ubiquitin-protein ligase UPL2-like isoform X1 [K10592; EC 2.3.2.26]
  104100739: E3 ubiquitin-protein ligase UPL1-like [K10592; EC 2.3.2.26]
  104087049: probable ubiquitin conjugation factor E4 [K10597; EC 2.3.2.27]
  104085483: E3 ubiquitin-protein ligase CHIP-like [K09561; EC 2.3.2.27]
  104109885: E3 ubiquitin-protein ligase CHIP-like isoform X1 [K09561; EC 2.3.2.27]
  104110241: peptidyl-prolyl cis-trans isomerase CYP65 [K10598; EC 5.2.1.8]
  104110391: peptidyl-prolyl cis-trans isomerase CYP65-like [K10598; EC 5.2.1.8]
  104091116: pre-mRNA-processing factor 19 homolog 1-like isoform X1 [K10599; EC 2.3.2.27]
  104094646: pre-mRNA-processing factor 19-like [K10599; EC 2.3.2.27]
  104085785: E3 ubiquitin-protein ligase SINAT3-like [K04506; EC 2.3.2.27]
  104098903: E3 ubiquitin-protein ligase SINAT2-like [K04506; EC 2.3.2.27]
  104108856: E3 ubiquitin-protein ligase SINAT5-like [K04506; EC 2.3.2.27]
  104096951: E3 ubiquitin-protein ligase SINAT3-like [K04506; EC 2.3.2.27]
  104113446: E3 ubiquitin-protein ligase SINAT5-like [K04506; EC 2.3.2.27]
  104093525: putative E3 ubiquitin-protein ligase SINAT1 [K04506; EC 2.3.2.27]
  104101685: E3 ubiquitin-protein ligase SINAT5 [K04506; EC 2.3.2.27]
  104085279: E3 ubiquitin-protein ligase SINA-like 7 [K04506; EC 2.3.2.27]
  104105666: E3 ubiquitin-protein ligase SINAT2-like [K04506; EC 2.3.2.27]
  104117582: E3 ubiquitin-protein ligase COP1-like isoform X1 [K10143; EC 2.3.2.27]
  104107618: E3 ubiquitin-protein ligase COP1-like isoform X1 [K10143; EC 2.3.2.27]
  104121295: E3 ubiquitin-protein ligase COP1-like isoform X1 [K10143; EC 2.3.2.27]
  104119018: WD repeat-containing protein RUP2 [K10143; EC 2.3.2.27]
  104085447: E3 ubiquitin-protein ligase MIEL1-like [K10144; EC 2.3.2.27]
  104089401: E3 ubiquitin-protein ligase MIEL1-like isoform X1 [K10144; EC 2.3.2.27]
  104101153: LOW QUALITY PROTEIN: E3 ubiquitin-protein ligase MIEL1-like [K10144; EC 2.3.2.27]
  104108885: E3 ubiquitin-protein ligase MIEL1 [K10144; EC 2.3.2.27]
  104087546: E3 ubiquitin-protein ligase MIEL1-like isoform X1 [K10144; EC 2.3.2.27]
  104113591: E3 ubiquitin-protein ligase MIEL1 isoform X1 [K10144; EC 2.3.2.27]
  104105687: E4 SUMO-protein ligase PIAL2-like isoform X1 [K04706; EC 2.3.2.-]
  104103286: ERAD-associated E3 ubiquitin-protein ligase HRD1A-like [K10601; EC 2.3.2.27]
  104100265: ERAD-associated E3 ubiquitin-protein ligase HRD1B-like isoform X1 [K10601; EC 2.3.2.27]
  104100173: E3 ubiquitin-protein ligase FANCL isoform X1 [K10606; EC 2.3.2.27]
  104104527: RING-box protein 1a-like [K03868; EC 2.3.2.32]
  104120680: RING-box protein 1a-like [K03868; EC 2.3.2.32]
  104092250: RING-box protein 1a [K03868; EC 2.3.2.32]
  104090935: cullin-1 isoform X1 [K03347]
  104092155: cullin-1-like [K03347]
  104103356: SKP1-like protein 11 [K03094]
  104101501: SKP1-like protein 11 [K03094]
  104101504: SKP1-like protein 1B [K03094]
  104116875: SKP1-like protein 1A [K03094]
  104118453: SKP1-like protein 1B [K03094]
  104116386: SKP1-like protein 11 [K03094]
  108945538: SKP1-like protein 11 [K03094]
  104101503: SKP1-like protein 11 [K03094]
  104088508: SKP1-like protein 1A [K03094]
  104097707: SKP1-like protein 11 [K03094]
  104114675: SKP1-like protein 1B [K03094]
  104112244: SKP1-like protein 1A [K03094]
  104117752: SKP1-like protein 11 [K03094]
  104099617: SKP1-like protein 12 [K03094]
  104091334: SKP1-like protein 11 [K03094]
  104091335: SKP1-like protein 12 [K03094]
  104091336: SKP1-like protein 11 [K03094]
  104096120: SKP1-like protein 1B [K03094]
  104096122: E3 ubiquitin ligase complex SCF subunit sconC-like [K03094]
  104096124: SKP1-like protein 1B [K03094]
  104096126: SKP1-like protein 1B [K03094]
  104096127: SKP1-like protein 1B [K03094]
  104115436: SKP1-like protein 1A isoform X1 [K03094]
  104097603: SKP1-like protein 11 [K03094]
  104089594: SKP1-like protein 4 [K03094]
  104086244: F-box protein SKP2A-like [K03875]
  104084709: transcription elongation factor B polypeptide 1 [K03872]
  104106138: uncharacterized protein LOC104106138 isoform X3 [K03873]
  104084630: uncharacterized protein LOC104084630 [K03873]
  104114345: cullin-3A-like isoform X1 [K03869]
  104098734: cullin-3A [K03869]
  104094909: cullin-4 [K10609]
  104084911: DNA damage-binding protein 1 [K10610]
  104111780: protein DAMAGED DNA-BINDING 2 [K10140]
  104115312: DNA excision repair protein ERCC-8-like isoform X1 [K10570]
  104113351: light-mediated development protein DET1 isoform X1 [K10571]
  104114454: anaphase-promoting complex subunit 11 [K03358]
  104105119: anaphase-promoting complex subunit 11 [K03358]
  104100627: anaphase-promoting complex subunit 2 [K03349]
  104117625: cell division cycle 20.2, cofactor of APC complex-like [K03363]
  104095098: cell division cycle 20.3, cofactor of APC complex-like [K03363]
  104101080: cell division cycle 20.1, cofactor of APC complex-like isoform X1 [K03363]
  104116046: cell division cycle 20.2, cofactor of APC complex-like [K03363]
  104100136: protein FIZZY-RELATED 3 [K03364]
  104117185: protein FIZZY-RELATED 2-like [K03364]
  104101415: protein FIZZY-RELATED 2-like [K03364]
  104095514: anaphase-promoting complex subunit 1 [K03348]
  104106328: cell division cycle protein 27 homolog B isoform X1 [K03350]
  104086952: anaphase-promoting complex subunit 4 [K03351]
  104086393: anaphase-promoting complex subunit 5 [K03352]
  104084872: anaphase-promoting complex subunit 6 [K03353]
  104119351: anaphase-promoting complex subunit 8 [K03355]
  104105186: anaphase-promoting complex subunit 10 [K03357]
  104091870: anaphase-promoting complex subunit 13 [K12456]
